Pathway: Exopolysaccharide biosynthesis - Juglans regia (English walnut)
KEGG pathway jre00543
Organism: Juglans regia (English walnut) (Eukaryotes > Plants > Eudicots > Walnut family)
The steps and any description are KEGG's general ones. This genome's genes are matched to them by orthology.
Class: Metabolism > Glycan biosynthesis and metabolism

Extracellular polysaccharides or exopolysaccharides (EPS) are diverse macromolecules synthesized by microorganisms and secreted into the surrounding environment. Major parts of biofilms for bacterial communities are formed by exopolysaccharides, such as colonic acid, alginate, Psl polysaccharide, poly-N-acetyl-glucosamine and vibrio polysaccharide. Other examples of EPSs include amylovoran and stewartan in plant-pathogenic bacteria, as well as industrially used xanthan.

Genes
108985161: serine acetyltransferase 1, chloroplastic-like [K00640; EC 2.3.1.30]
109007939: serine acetyltransferase 1, chloroplastic-like [K00640; EC 2.3.1.30]
109009875: serine acetyltransferase 5 [K00640; EC 2.3.1.30]
109014129: serine acetyltransferase 2-like [K00640; EC 2.3.1.30]
